A KEGG organism pathway
Organism: Spirosoma oryzicola (Prokaryotes > Bacteria > Bacteroidota > Spirosoma)
The steps and any description are KEGG's general ones. This genome's genes are matched to them by orthology.

## Interactions and regulation (reference wiring, genes placed by orthology)
- Key: -> activation, -| inhibition, => induced expression, =| repressed expression, --- binding, -+- dissociation, ..> indirect effect, -/- lost interaction, ... state change.
- LQ777_18320 [moaD] --- moeB/LQ777_26925 [moeZR]
- LQ777_18320 [moaD] -> LQ777_18315 [MOCS2B]
- LQ777_12725 [iscS] -> moeB/LQ777_26925 [moeZR]

## Genes
- LQ777_12725: cysteine desulfurase [K04487; EC 2.8.1.7]
- mnmA (LQ777_13335): tRNA 2-thiouridine(34) synthase MnmA [K00566; EC 2.8.1.13]
- LQ777_18315: molybdenum cofactor biosynthesis protein MoaE [K03635; EC 2.8.1.12]
- moaA (LQ777_17560): GTP 3',8-cyclase MoaA [K03639; EC 4.1.99.22]
- LQ777_18320: MoaD/ThiS family protein [K03636]
- moeB (LQ777_20320): molybdopterin-synthase adenylyltransferase MoeB [K21147; EC 2.7.7.80, 2.7.7.-, 2.8.1.11, 2.8.1.-]
- LQ777_26925: HesA/MoeB/ThiF family protein [K21147; EC 2.7.7.80, 2.7.7.-, 2.8.1.11, 2.8.1.-]
- moaC (LQ777_05940): cyclic pyranopterin monophosphate synthase MoaC [K03637; EC 4.6.1.17]
- mog (LQ777_01380): molybdopterin adenylyltransferase [K03831; EC 2.7.7.75]
- thiS (LQ777_26950): sulfur carrier protein ThiS [K03154]

The pathway described above: Sulfur relay system - Spirosoma oryzicola
KEGG pathway soq04122
Class: Genetic Information Processing > Folding, sorting and degradation

Ubiquitin and ubiquitin-like proteins (Ubls) are signalling messengers that control many cellular functions, such as cell proliferation, apoptosis, and DNA repair. It is suggested that Ub-protein modification evolved from prokaryotic sulfurtransfer systems. Molybdenum cofactor (Moco) and thiamin are sulfur-containing cofactors whose biosynthesis includes a key sulfur transfer step that uses unique sulfur carrier proteins, MoaD and ThiS. Ubiquitin, MoaD, and ThiS are all structurally related proteins whose C-termini are activated through adenylation by homologous E1-like enzymes. s2T biosynthesis may share similar chemistry with Moco and thiamin synthesis. In Saccharomyces cerevisiae, Urm1 and Uba4 function as part of a ubl protein conjugation system, though they have sequence homology to bacterial sulfur-transfer enzymes and the ability to function in sulfur transfer.
